Starch and sucrose metabolism in unclassified Muribaculaceae (metagenomic species pangenome msp_0880)
Subsystem of Gut microbiome atlas model msp_0880, a genome-scale metabolic model of unclassified Muribaculaceae (metagenomic species pangenome msp_0880). It holds 15 reactions.
The model file names no subsystems; reactions are grouped by the subsystem or pathway that their identifiers have in BiGG, VMH, KEGG or MetaCyc, so a group may be only a fragment of its pathway.

reaction | equation | compartment | EC | gene rule | PMID
beta-D-Glucoside glucohydrolase | H2O + CELB => 2 beta-D-Glucose | cytosol | 3.2.1.21 | - | -
1,4-beta-D-Glucan glucohydrolase | H2O + CELB => 2 D-Glucose | cytosol | 3.2.1.74, 3.2.1.21 | - | -
Amylomaltase (maltotriose) | Maltose + Amylotriose <=> D-Glucose + Maltotetraose | cytosol | 2.4.1.25 | - | -
Amylomaltase (maltotetraose) | Maltose + Maltotetraose <=> D-Glucose + Maltopentaose | cytosol | 2.4.1.25 | - | -
Amylomaltase (maltopentaose) | Maltose + Maltopentaose <=> D-Glucose + Maltohexaose | cytosol | 2.4.1.25 | - | -
alpha,alpha-Trehalose-6-phosphate phosphoglucohydrolase | H2O + Trehalose 6-phosphate => D-Glucose + D-glucose-6-phosphate | cytosol | 3.2.1.122, 3.2.1.93 | - | -
UDPglucuronate 4-epimerase | UDPglucuronate <=> UDPgalacturonate | cytosol | 5.1.3.6 | - | -
beta-D-Glucose 1-phosphate 1,6-phosphomutase | beta-D-Glucose 1-phosphate <=> beta-D-Glucose 6-phosphate | cytosol | 5.4.2.6 | - | -
Dextrin 6-alpha-D-glucanohydrolase | H2O + Starch => D-Glucose + Amylose | cytosol | 3.2.1.33 | - | -
1,4-alpha-D-Glucan:orthophosphate alpha-D-glucosyltransferase | Phosphate + H+ + Starch <=> Glucose-1-phosphate + Amylose | cytosol | 2.4.1.1 | - | -
ATP:alpha-D-glucose-1-phosphate adenyltransferase | ATP + Glucose-1-phosphate <=> PPi + ADPglucose | cytosol | 2.7.7.27 | - | -
Cyclomaltodextrin dextrin-hydrolase (decyclizing) | H2O + Cyclomaltodextrin => Maltodextrin | cytosol | 3.2.1.54 | - | -
D-Glucoside glucohydrolase | H2O + D-Glucoside => D-Glucose + ROH | cytosol | 3.2.1.21 | - | -
1,4-alpha-D-Glucan maltohydrolase | Starch => 4 D-Glucose + Maltose | cytosol | 3.2.1.2 | - | -
alpha-D-Glucoside glucohydrolase | H2O + Maltose => 2 D-Glucose | cytosol | 3.2.1.20 | - | -